Pathway: Virion - Herpesvirus - Fulmarus glacialis (Northern fulmar)
KEGG pathway fga03266
Organism: Fulmarus glacialis (Northern fulmar) (Eukaryotes > Animals > Birds > other Neoaves)
Genes are placed on KEGG's reference pathway by orthology. The organism may not use every step.
Class: Genetic Information Processing > Information processing in viruses

## Genes
ITGB3 (104074328): integrin beta-3 [K06493]
IDE (104081716): LOW QUALITY PROTEIN: insulin-degrading enzyme [K01408; EC 3.4.24.56]
104079253: LOW QUALITY PROTEIN: nectin-1-like [K06081]
IGF2R (104075561): cation-independent mannose-6-phosphate receptor [K06564]
